Organism: Eucalyptus grandis. PlantSEED functional roles with their genes and reactions; genes were assigned by protein similarity to curated Arabidopsis enzymes.

Acetyl-coenzyme A carboxyl transferase alpha chain (EC 6.4.1.2)
  genes: Eucgr.B02769.1, Eucgr.B02770.1, Eucgr.D02269.1
  ATP + Acetyl-CoA + H2CO3 <=> ADP + Phosphate + H+ + Malonyl-CoA
Acetyl-coenzyme A carboxyl transferase beta chain (EC 6.4.1.2)
  genes: Eucgr.I02537.1, Eucgr.E02609.1
  ATP + Acetyl-CoA + H2CO3 <=> ADP + Phosphate + H+ + Malonyl-CoA
Acetyl-coenzyme A carboxyl transferase domain of homomeric ACCase (EC 6.4.1.2)
  genes: Eucgr.F00484.1
  ATP + Acetyl-CoA + H2CO3 <=> ADP + Phosphate + H+ + Malonyl-CoA
Biotin carboxyl carrier domain of homomeric Acetyl-CoA carboxylase
  genes: Eucgr.F00484.1
  ATP + Acetyl-CoA + H2CO3 <=> ADP + Phosphate + H+ + Malonyl-CoA
Biotin carboxyl carrier protein of acetyl-CoA carboxylase
  genes: Eucgr.J01371.1, Eucgr.B01425.1
  ATP + Acetyl-CoA + H2CO3 <=> ADP + Phosphate + H+ + Malonyl-CoA
Biotin carboxylase domain of homomeric ACCase (EC 6.3.4.14)
  genes: Eucgr.F00484.1
  ATP + Acetyl-CoA + H2CO3 <=> ADP + Phosphate + H+ + Malonyl-CoA
Biotin carboxylase of acetyl-CoA carboxylase (EC 6.3.4.14)
  genes: Eucgr.C02177.1
  ATP + Acetyl-CoA + H2CO3 <=> ADP + Phosphate + H+ + Malonyl-CoA

PlantSEED subsystem: Acetyl-CoA carboxylase complexes.
Class: Fatty acids
MetaCyc pathways covered: biotin-carboxyl carrier protein assembly